Pathway: Glucagon signaling pathway - Rousettus aegyptiacus (Egyptian rousette)
KEGG pathway ray04922
Organism: Rousettus aegyptiacus (Egyptian rousette) (Eukaryotes > Animals > Mammals > Chiroptera)
Genes are placed on KEGG's reference pathway by orthology. The organism may not use every step.
Class: Organismal Systems > Endocrine system

Glucagon is conventionally regarded as a counterregulatory hormone for insulin and plays a critical anti-hypoglycemic role by maintaining glucose homeostasis in both animals and humans. To increase blood glucose, glucagon promotes hepatic glucose output by increasing glycogenolysis and gluconeogenesis and by decreasing glycogenesis and glycolysis in a concerted fashion via multiple mechanisms. Glucagon also stimulates hepatic mitochondrial beta-oxidation to supply energy for glucose production. Glucagon performs its main effect via activation of adenylate cyclase. The adenylate-cyclase-derived cAMP activates protein kinase A (PKA), which then phosphorylates downstream targets, such as cAMP response element binding protein (CREB) and the bifunctional enzyme 6-phosphofructo-2-kinase/ fructose-2,6-bisphosphatase (one of the isoforms being PFK/FBPase 1, encoded by PFKFB1).

Interactions and regulation (reference wiring, genes placed by orthology):
  AKT1/AKT3/AKT2 activates PDE3B.
  PDE3B inhibits 3',5'-Cyclic AMP.
  3',5'-Cyclic AMP activates PRKACB/PRKACA.
  PRKACB/PRKACA activates CREB1 group (CREB1, ATF2, ATF4, CREB3L2, CREB3, CREB3L3, CREB3L1, CREB5), ITPR1/ITPR2/ITPR3, PFKFB1 and the complex of PHKA1 group (PHKA1, PHKA2, PHKB, PHKG2, PHKG1) + CALML4 group (CALML4, CALM2, CALM1, CALM3, CALML6, 107501627 [CALM]) by phosphorylation.
  PRKACB/PRKACA inhibits SIK2, GYS1/GYS2 and PKM by phosphorylation.
  PRKACB/PRKACA indirectly activates PPP4R3C group (PPP4R3C, PPP4R3A, PPP4R3B, PPP4C) and PRKAA1 group (PRKAA1, PRKAA2, PRKAB2, PRKAB1, PRKAG1, PRKAG3, PRKAG2).
  CREB1 group changes state to CREB1 group.
  PPP4R3C group inhibits CRTC2 by dephosphorylation.
  CRTC2 changes state to CRTC2.
  SIK2 inhibits CRTC2 by phosphorylation.
  PRKAA1 group inhibits ACACA/ACACB by phosphorylation.
  The complex of PHKA1 group + CALML4 group activates PYGB/PYGL/PYGM by phosphorylation.
  The complex of CREB1 group + CRTC2 + EP300/CREBBP induces expression of PPARGC1A, SIK1, G6PC3/G6PC1/G6PC2, PCK1 and CPT1A/CPT1B/CPT1C.
  PPARGC1A changes state to PPARGC1A.
  SIK1 inhibits CRTC2 by phosphorylation.
  GCG activates GCGR.
  GCGR activates GNAS/107500068 [GNAS] and GNAQ.
  GNAQ activates PLCB3 group (PLCB3, PLCB1, PLCB2, PLCB4).
  PLCB3 group activates D-myo-Inositol 1,4,5-trisphosphate.
  D-myo-Inositol 1,4,5-trisphosphate activates ITPR1/ITPR2/ITPR3.
  GNAS/107500068 [GNAS] activates ADCY2.
  ADCY2 activates 3',5'-Cyclic AMP.
  Calcium cation activates CAMK2A group (CAMK2A, CAMK2G, CAMK2D, CAMK2B) and PPP3CC group (PPP3CC, PPP3CB, PPP3CA, PPP3R2, PPP3R1).
  PPP3CC group activates CRTC2 by dephosphorylation.
  CAMK2A group indirectly activates FOXO1 by phosphorylation.
  FOXO1 changes state to FOXO1.
  The complex of PPARGC1A + PPARA induces expression of G6PC3/G6PC1/G6PC2, PCK1 and CPT1A/CPT1B/CPT1C.
  The complex of PPARGC1A + FOXO1 induces expression of G6PC3/G6PC1/G6PC2, PCK1 and CPT1A/CPT1B/CPT1C.
  Malonyl-CoA inhibits CPT1A/CPT1B/CPT1C.
  PRMT1 activates FOXO1.
  beta-D-Fructose 2,6-bisphosphate activates PFKM/PFKL/PFKP.
  beta-D-Fructose 2,6-bisphosphate inhibits FBP2/FBP1.

Genes:
  PLCB3 (107497081): 1-phosphatidylinositol 4,5-bisphosphate phosphodiesterase beta-3 [K05858; EC 3.1.4.11]
  CAMK2A (107497167): calcium/calmodulin-dependent protein kinase type II subunit alpha isoform X1 [K04515; EC 2.7.11.17]
  ITPR2 (107497427): inositol 1,4,5-trisphosphate receptor type 2 isoform X1 [K04959]
  FOXO1 (107497776): forkhead box protein O1 [K07201]
  CAMK2G (107498266): calcium/calmodulin-dependent protein kinase type II subunit gamma isoform X1 [K04515; EC 2.7.11.17]
  AKT1 (107498395): RAC-alpha serine/threonine-protein kinase [K04456; EC 2.7.11.1]
  GYS1 (107498829): glycogen [starch] synthase, muscle [K00693; EC 2.4.1.11]
  PRMT1 (107498861): protein arginine N-methyltransferase 1 isoform X1 [K11434; EC 2.1.1.319]
  CPT1C (107498878): carnitine O-palmitoyltransferase 1, brain isoform isoform X2 [K19524; EC 2.3.1.21]
  CREB3L2 (107499057): cyclic AMP-responsive element-binding protein 3-like protein 2 isoform X2 [K09048]
  PPP3R2 (107499586): calcineurin subunit B type 2 [K06268]
  PFKM (107499890): ATP-dependent 6-phosphofructokinase, muscle type [K00850; EC 2.7.1.11]
  PYGB (107499904): glycogen phosphorylase, brain form isoform X1 [K00688; EC 2.4.1.1]
  GNAS (107500067): guanine nucleotide-binding protein G(s) subunit alpha isoform X1 [K04632]
  107500068: neuroendocrine secretory protein 55-like [K04632]
  PCK1 (107500094): phosphoenolpyruvate carboxykinase, cytosolic [GTP] [K01596; EC 4.1.1.32]
  ACACB (107500131): acetyl-CoA carboxylase 2 isoform X1 [K01946; EC 6.4.1.2, 6.3.4.14, 2.1.3.15]
  CPT1B (107500269): carnitine O-palmitoyltransferase 1, muscle isoform [K19523; EC 2.3.1.21]
  ATF4 (107500816): cyclic AMP-dependent transcription factor ATF-4 [K04374]
  PRKAB2 (107500976): 5'-AMP-activated protein kinase subunit beta-2 isoform X1 [K07199]
  PPARA (107500986): peroxisome proliferator-activated receptor alpha [K07294]
  SIRT1 (107501303): NAD-dependent protein deacetylase sirtuin-1 isoform X1 [K11411; EC 2.3.1.286]
  SLC2A2 (107501411): solute carrier family 2, facilitated glucose transporter member 2 isoform X1 [K07593]
  107501627: calmodulin-like protein 5 [K02183]
  ADCY2 (107502700): adenylate cyclase type 2 [K08042; EC 4.6.1.1]
  CREB3 (107502779): cyclic AMP-responsive element-binding protein 3 [K09048]
  PPP4R3C (107502959): protein PPP4R3C [K17491]
  ACACA (107503301): acetyl-CoA carboxylase 1 isoform X1 [K11262; EC 6.4.1.2, 6.3.4.14, 2.1.3.15]
  PDHB (107503397): pyruvate dehydrogenase E1 component subunit beta, mitochondrial [K00162; EC 1.2.4.1]
  CPT1A (107503450): carnitine O-palmitoyltransferase 1, liver isoform [K08765; EC 2.3.1.21]
  PHKG2 (107503972): phosphorylase b kinase gamma catalytic chain, liver/testis isoform isoform X1 [K00871; EC 2.7.11.19]
  ITPR1 (107504134): inositol 1,4,5-trisphosphate receptor type 1 isoform X1 [K04958]
  107504804: L-lactate dehydrogenase C chain isoform X1 [K00016; EC 1.1.1.27]
  LDHA (107504806): L-lactate dehydrogenase A chain isoform X1 [K00016; EC 1.1.1.27]
  ATF2 (107504977): cyclic AMP-dependent transcription factor ATF-2 isoform X1 [K04450]
  CREB1 (107505169): cyclic AMP-responsive element-binding protein 1 isoform X1 [K05870]
  CREB5 (107505683): cyclic AMP-responsive element-binding protein 5 isoform X1 [K09047]
  PLCB1 (107506114): 1-phosphatidylinositol 4,5-bisphosphate phosphodiesterase beta-1 isoform X1 [K05858; EC 3.1.4.11]
  PFKFB1 (107506600): 6-phosphofructo-2-kinase/fructose-2, 6-bisphosphatase 1 isoform X1 [K19028; EC 2.7.1.105, 3.1.3.46]
  PPP3R1 (107506933): calcineurin subunit B type 1 [K06268]
  PHKG1 (107507449): phosphorylase b kinase gamma catalytic chain, skeletal muscle/heart isoform isoform X1 [K00871; EC 2.7.11.19]
  G6PC3 (107508131): glucose-6-phosphatase 3 isoform X1 [K01084; EC 3.1.3.9]
  SLC2A1 (107508288): solute carrier family 2, facilitated glucose transporter member 1 [K07299]
  GYS2 (107508574): glycogen [starch] synthase, liver [K00693; EC 2.4.1.11]
  LDHB (107508576): L-lactate dehydrogenase B chain [K00016; EC 1.1.1.27]
  PHKA1 (107508797): phosphorylase b kinase regulatory subunit alpha, skeletal muscle isoform isoform X1 [K07190]
  CALML4 (107508927): calmodulin-like protein 4 isoform X2 [K02183]
  PPP3CC (107509227): serine/threonine-protein phosphatase 2B catalytic subunit gamma isoform isoform X1 [K04348; EC 3.1.3.16]
  CRTC2 (107509408): CREB-regulated transcription coactivator 2 [K16333]
  CALM2 (107509556): calmodulin-2 [K02183]
  PFKL (107510162): ATP-dependent 6-phosphofructokinase, liver type [K00850; EC 2.7.1.11]
  SIK1 (107510194): serine/threonine-protein kinase SIK1 [K19008; EC 2.7.11.1]
  PDHA2 (107510629): pyruvate dehydrogenase E1 component subunit alpha, testis-specific form, mitochondrial isoform X1 [K00161; EC 1.2.4.1]
  CREB3L3 (107510647): cyclic AMP-responsive element-binding protein 3-like protein 3 [K09048]
  CAMK2D (107510894): calcium/calmodulin-dependent protein kinase type II subunit delta isoform X1 [K04515; EC 2.7.11.17]
  PPP4R3A (107511232): serine/threonine-protein phosphatase 4 regulatory subunit 3A isoform X1 [K17491]
  PYGL (107511448): glycogen phosphorylase, liver form [K00688; EC 2.4.1.1]
  PRKACB (107511590): cAMP-dependent protein kinase catalytic subunit beta isoform X1 [K04345; EC 2.7.11.11]
  GCG (107511730): pro-glucagon isoform X1 [K05259]
  CREB3L1 (107511864): cyclic AMP-responsive element-binding protein 3-like protein 1 isoform X1 [K09048]
  PDHA1 (107511924): pyruvate dehydrogenase E1 component subunit alpha, somatic form, mitochondrial [K00161; EC 1.2.4.1]
  PHKA2 (107511942): phosphorylase b kinase regulatory subunit alpha, liver isoform isoform X1 [K07190]
  ITPR3 (107511965): inositol 1,4,5-trisphosphate receptor type 3 isoform X1 [K04960]
  PHKB (107512260): phosphorylase b kinase regulatory subunit beta isoform X1 [K07190]
  PGAM2 (107512380): LOW QUALITY PROTEIN: phosphoglycerate mutase 2 [K01834; EC 5.4.2.11]
  GCK (107512383): hexokinase-4 isoform X1 [K12407; EC 2.7.1.2]
  CAMK2B (107512385): calcium/calmodulin-dependent protein kinase type II subunit beta isoform X1 [K04515; EC 2.7.11.17]
  PRKAA1 (107512438): 5'-AMP-activated protein kinase catalytic subunit alpha-1 isoform X1 [K07198; EC 2.7.11.31]
  PRKAB1 (107513175): 5'-AMP-activated protein kinase subunit beta-1 [K07199]
  G6PC1 (107513849): glucose-6-phosphatase [K01084; EC 3.1.3.9]
  AKT3 (107513978): RAC-gamma serine/threonine-protein kinase isoform X1 [K04456; EC 2.7.11.1]
  PRKAG1 (107514235): 5'-AMP-activated protein kinase subunit gamma-1 isoform X1 [K07200]
  PLCB2 (107514464): 1-phosphatidylinositol 4,5-bisphosphate phosphodiesterase beta-2 isoform X1 [K05858; EC 3.1.4.11]
  CALM1 (107515457): calmodulin-1 [K02183]
  PPARGC1A (107515723): peroxisome proliferator-activated receptor gamma coactivator 1-alpha isoform X1 [K07202]
  PPP4C (107515840): serine/threonine-protein phosphatase 4 catalytic subunit isoform X1 [K15423; EC 3.1.3.16]
  CALM3 (107516034): calmodulin-3 [K02183]
  PRKAG3 (107516736): 5'-AMP-activated protein kinase subunit gamma-3 isoform X4 [K07200]
  PPP3CB (107516843): serine/threonine-protein phosphatase 2B catalytic subunit beta isoform isoform X1 [K04348; EC 3.1.3.16]
  GNAQ (107517194): guanine nucleotide-binding protein G(q) subunit alpha [K04634]
  PYGM (107517224): glycogen phosphorylase, muscle form isoform X1 [K00688; EC 2.4.1.1]
  PPP3CA (107517885): serine/threonine-protein phosphatase 2B catalytic subunit alpha isoform isoform X3 [K04348; EC 3.1.3.16]
  FBP2 (107518087): fructose-1,6-bisphosphatase isozyme 2 [K03841; EC 3.1.3.11]
  FBP1 (107518089): fructose-1,6-bisphosphatase 1 [K03841; EC 3.1.3.11]
  PRKAA2 (107518350): 5'-AMP-activated protein kinase catalytic subunit alpha-2 isoform X1 [K07198; EC 2.7.11.31]
  PDE3B (107519402): cGMP-inhibited 3',5'-cyclic phosphodiesterase B isoform X1 [K13296; EC 3.1.4.17]
  PRKACA (107519437): cAMP-dependent protein kinase catalytic subunit alpha [K04345; EC 2.7.11.11]
  PFKP (107519463): ATP-dependent 6-phosphofructokinase, platelet type isoform X1 [K00850; EC 2.7.1.11]
  PPP4R3B (107519672): serine/threonine-protein phosphatase 4 regulatory subunit 3B isoform X1 [K17491]
  EP300 (107519708): histone acetyltransferase p300 [K04498; EC 2.3.1.48]
  LDHAL6B (107519825): L-lactate dehydrogenase A-like 6B isoform X1 [K00016; EC 1.1.1.27]
  PLCB4 (107519930): 1-phosphatidylinositol 4,5-bisphosphate phosphodiesterase beta-4 isoform X1 [K05858; EC 3.1.4.11]
  GCGR (107520289): glucagon receptor isoform X2 [K04583]
  PRKAG2 (107520302): 5'-AMP-activated protein kinase subunit gamma-2 isoform X1 [K07200]
  PGAM1 (107520421): phosphoglycerate mutase 1 [K01834; EC 5.4.2.11]
  G6PC2 (107521046): glucose-6-phosphatase 2 [K01084; EC 3.1.3.9]
  SIK2 (107521183): serine/threonine-protein kinase SIK2 isoform X1 [K16311; EC 2.7.11.1]
  CREBBP (107521673): CREB-binding protein [K04498; EC 2.3.1.48]
  AKT2 (107521783): RAC-beta serine/threonine-protein kinase isoform X1 [K04456; EC 2.7.11.1]
  PKM (118600302): pyruvate kinase PKM isoform X1 [K00873; EC 2.7.1.40]
  CALML6 (118604038): calmodulin-like protein 6 [K02183]

Compounds on the reference map, across all species:
Pyruvate; Acetyl-CoA; 2-Oxoglutarate; D-Glucose; Oxaloacetate; Acyl-CoA; Succinate; Phosphoenolpyruvate; Calcium cation; Malonyl-CoA; D-Fructose 6-phosphate; D-Glucose 1-phosphate; Fumarate; (S)-Malate; Citrate; Glycogen; (S)-Lactate; 3-Phospho-D-glycerate; Isocitrate; D-Fructose 1,6-bisphosphate; 3',5'-Cyclic AMP; 2-Phospho-D-glycerate; beta-D-Fructose 2,6-bisphosphate; alpha-D-Glucose 6-phosphate; beta-D-Glucose 6-phosphate; D-myo-Inositol 1,4,5-trisphosphate

Related pathways:
  Glycolysis / Gluconeogenesis; Citrate cycle (TCA cycle); Fatty acid biosynthesis; Oxidative phosphorylation; Calcium signaling pathway; cAMP signaling pathway; FoxO signaling pathway; Insulin signaling pathway
